A KEGG organism pathway
Organism: Spirosoma linguale (Prokaryotes > Bacteria > Bacteroidota > Spirosoma)
Derived from the reference map by orthology, which does not show that the pathway is active here.

## Reaction sequence 1
1. Pyruvate => (R)-2-Methylmalate. Acetyl-CoA + Pyruvate + H2O <=> (R)-2-Methylmalate + CoA (R07399, EC 2.3.3.21). Catalysed by (R)-citramalate synthase: Slin_5900.
2. (R)-2-Methylmalate <=> 2-Methylmaleate. (R)-2-Methylmalate <=> 2-Methylmaleate + H2O (R03896, EC 4.2.1.35). Catalysed by 3-isopropylmalate/(R)-2-methylmalate dehydratase large subunit: Slin_5902; 3-isopropylmalate/(R)-2-methylmalate dehydratase small subunit: Slin_5901.
3. 2-Methylmaleate <=> D-erythro-3-Methylmalate. 2-Methylmaleate + H2O <=> D-erythro-3-Methylmalate (R03898, EC 4.2.1.35). Catalysed by 3-isopropylmalate/(R)-2-methylmalate dehydratase large subunit: Slin_5902; 3-isopropylmalate/(R)-2-methylmalate dehydratase small subunit: Slin_5901.
4. D-erythro-3-Methylmalate <=> 2-Oxobutanoate. 2-Oxobutanoate + CO2 + NADH + H+ <=> D-erythro-3-Methylmalate + NAD+ (R00994, EC 1.1.1.85). Catalysed by 3-isopropylmalate dehydrogenase: Slin_5898.

## Further reactions
Pyruvate => Parapyruvate. Parapyruvate <=> 2 Pyruvate (R00008, EC 4.1.3.17). Catalysed by 4-hydroxy-4-methyl-2-oxoglutarate aldolase: Slin_4023.
Pyruvate => (S)-2-Acetolactate. (S)-2-Acetolactate + CO2 <=> 2 Pyruvate (R00226, EC 2.2.1.6). Catalysed by acetolactate synthase I/II/III large subunit: Slin_5914; acetolactate synthase I/III small subunit: Slin_5913.
Itaconate <=> Itaconyl-CoA. ATP + Itaconate + CoA <=> ADP + Orthophosphate + Itaconyl-CoA (R02404, EC 6.2.1.5). Catalysed by succinyl-CoA synthetase alpha subunit: Slin_3229; succinyl-CoA synthetase beta subunit: Slin_0981.

This pathway is C5-Branched dibasic acid metabolism - Spirosoma linguale.
KEGG pathway sli00660
Class: Metabolism > Carbohydrate metabolism

## Modules complete in this genome
Isoleucine biosynthesis, pyruvate => 2-oxobutanoate (M00535)
